# Starch and sucrose metabolism - Martelella sp. AD-3
KEGG pathway maad00500
Organism: Martelella sp. AD-3 (Prokaryotes > Bacteria > Alphaproteobacteria > Martelella)
Derived from the reference map by orthology, which does not show that the pathway is active here.
Class: Metabolism > Carbohydrate metabolism

Glycogen biosynthesis, glucose-1P => glycogen/starch (module M00854, complete in this genome):
Step 1: D-Glucose 1-phosphate => UDP-glucose. UTP + D-Glucose 1-phosphate <=> Diphosphate + UDP-glucose (R00289, EC 2.7.7.9). Catalysed by UTP--glucose-1-phosphate uridylyltransferase: AZF01_02985.
Step 2: UDP-glucose => Amylose. Reaction R00292. No gene is listed for this step.
Step 3: From the substrate of step 1: D-Glucose 1-phosphate => ADP-glucose. ATP + D-Glucose 1-phosphate <=> Diphosphate + ADP-glucose (R00948, EC 2.7.7.27). Catalysed by glucose-1-phosphate adenylyltransferase: AZF01_05480.
Step 4: ADP-glucose => Amylose. ADP-glucose + Amylose <=> ADP + Amylose (R02421, EC 2.4.1.21). Catalysed by starch synthase: AZF01_05475.
Step 5: Amylose <=> Starch (R02110, EC 2.4.1.18). Catalysed by 1,4-alpha-glucan branching enzyme: AZF01_05485.

Glycogen degradation, glycogen => glucose-6P (module M00855, partly present):
Step 1: Starch => D-Glucose 1-phosphate. Starch + Orthophosphate <=> Amylose + D-Glucose 1-phosphate (R02111, EC 2.4.1.1). Catalysed by glycogen phosphorylase: AZF01_05490; glycogen debranching enzyme: AZF01_05465.
Step 2: D-Glucose 1-phosphate <=> D-Glucose 6-phosphate (R08639, EC 5.4.2.2). Catalysed by phosphoglucomutase: AZF01_05470.

Further reactions:
  D-Glucose => D-Glucose 6-phosphate. ATP + D-Glucose <=> ADP + D-Glucose 6-phosphate (R00299, EC 2.7.1.2). Catalysed by glucokinase: AZF01_00055; glucokinase: AZF01_15350.
  D-Glucose 6-phosphate <=> D-Fructose 6-phosphate (R00771, EC 5.3.1.9). Catalysed by glucose-6-phosphate isomerase: AZF01_20905.
  Cellobiose => D-Glucose. Cellobiose + H2O <=> 2 D-Glucose (R00306, EC 3.2.1.21). Catalysed by beta-glucosidase: AZF01_18805; beta-glucosidase: AZF01_16850.
  Cellobiose => D-Glucose 1-phosphate + D-Glucose. Cellobiose + Orthophosphate <=> D-Glucose 1-phosphate + D-Glucose (R00952, EC 2.4.1.20). Catalysed by cellobiose phosphorylase: AZF01_17005.
  Cellulose => Cellodextrin. Cellulose + H2O <=> Cellulose + Cellodextrin (R11307, EC 3.2.1.4). Catalysed by endoglucanase: AZF01_02365.
  Cellodextrin => Cellobiose + D-Glucose. Cellodextrin + (n-2) H2O <=> (n-2) D-Glucose + Cellobiose (R02887, EC 3.2.1.21). Catalysed by beta-glucosidase: AZF01_18805; beta-glucosidase: AZF01_16850.
  Cellodextrin <=> Cellobiose (R11308, EC 3.2.1.4). Catalysed by endoglucanase: AZF01_02365.
  Starch => D-Glucose. Starch + H2O <=> D-Glucose + Starch (R01790, EC 3.2.1.3). Catalysed by glucoamylase: AZF01_07245.
  Starch <=> Dextrin + Maltose (R02112, EC 3.2.1.1, 3.2.1.133). Catalysed by alpha-amylase: AZF01_01465; cyclomaltodextrinase / maltogenic alpha-amylase / neopullulanase: AZF01_17125.
  Maltose => D-Glucose. Maltose + H2O <=> 2 D-Glucose (R00028, EC 3.2.1.20). Catalysed by alpha-glucosidase: AZF01_01275, AZF01_15085, AZF01_03940.
  Dextrin => D-Glucose. Dextrin + H2O <=> D-Glucose + Dextrin (R01791, EC 3.2.1.10, 3.2.1.3). Catalysed by glucoamylase: AZF01_07245; oligo-1,6-glucosidase: AZF01_02130.
  Cyclomaltodextrin => Maltodextrin. Cyclomaltodextrin + H2O <=> Maltodextrin (R03122, EC 3.2.1.54). Catalysed by cyclomaltodextrinase / maltogenic alpha-amylase / neopullulanase: AZF01_17125.
  Maltodextrin => Maltose. Maltodextrin + H2O <=> Maltose (R11262, EC 3.2.1.1, 3.2.1.133). Catalysed by alpha-amylase: AZF01_01465; cyclomaltodextrinase / maltogenic alpha-amylase / neopullulanase: AZF01_17125.
  Sucrose => D-Glucose + D-Fructose. Sucrose + H2O <=> D-Fructose + D-Glucose (R00801, EC 3.2.1.10, 3.2.1.20, 3.2.1.26). Catalysed by oligo-1,6-glucosidase: AZF01_02130; alpha-glucosidase: AZF01_01275, AZF01_15085, AZF01_03940; beta-fructofuranosidase: AZF01_16255.
  D-Fructose => D-Fructose 6-phosphate. ATP + D-Fructose <=> ADP + D-Fructose 6-phosphate (R00760, EC 2.7.1.4). Catalysed by fructokinase: AZF01_15700.
  Sucrose <=> D-Fructose + D-Glucose 1-phosphate. Sucrose + Orthophosphate <=> D-Fructose + D-Glucose 1-phosphate (R00803, EC 2.4.1.7). Catalysed by sucrose phosphorylase: AZF01_20990.
  Sucrose 6-phosphate => D-Fructose + D-Glucose 6-phosphate. Sucrose 6-phosphate + H2O <=> D-Fructose + D-Glucose 6-phosphate (R03921, EC 3.2.1.26). Catalysed by beta-fructofuranosidase: AZF01_16255.
  Isomaltose => D-Glucose. Isomaltose + H2O <=> alpha-D-Glucose + D-Glucose (R01718, EC 3.2.1.10). Catalysed by oligo-1,6-glucosidase: AZF01_02130.
  UDP-glucose => Cellulose. UDP-glucose + Cellulose <=> UDP + Cellulose (R02889, EC 2.4.1.12). Catalysed by cellulose synthase (UDP-forming): AZF01_02865.
  beta-D-Glucoside => D-Glucose. beta-D-Glucoside + H2O <=> D-Glucose + ROH (R03527, EC 3.2.1.21). Catalysed by beta-glucosidase: AZF01_18805; beta-glucosidase: AZF01_16850.

Modules complete in this genome:
  Glycogen biosynthesis, glucose-1P => glycogen/starch (M00854)
